Organism: Cannabis sativa Purple Kush
Source: Csativa_pkCyc enzyme list, placed on PMN pathways by enzyme name (computationally predicted pathway/genome database)

Reaction steps:
1. UDP-α-D-glucose => H2O + UDP-4-dehydro-6-deoxy-α-D-glucose (EC 4.2.1.76)
   enzyme: UDP-glucose 4,6-dehydratase, encoded by PK14640.1, PK13617.1
2. UDP-4-dehydro-6-deoxy-α-D-glucose <=> UDP-4-dehydro-β-L-rhamnose (EC 5.1.3)
   enzyme: UDP-4-dehydro-6-deoxy-alpha-D-glucose 3,5-epimerase, encoded by PK14640.1, PK13617.1, PK24850.1
3. UDP-4-dehydro-β-L-rhamnose + NADPH + H+ => UDP-β-L-rhamnose + NADP+ (EC 1.1.1)
   enzyme: UDP-4-keto-rhamnose-4-keto-reductase, encoded by PK14640.1, PK13617.1, PK24850.1
4. UDP-α-D-glucose + H2O + 2 NAD+ => UDP-α-D-glucuronate + 2 NADH + 3 H+ (EC 1.1.1.22)
   enzyme: UDP-glucose 6-dehydrogenase, encoded by PK11520.1, PK05412.1
5. UDP-α-D-glucuronate + H+ => UDP-α-D-xylose + CO2 (EC 4.1.1.35)
   enzyme: UDP-xylose synthase, encoded by PK05466.1, PK13610.1, PK22613.1, PK24521.1, PK25920.1, PK22179.1, PK19073.1, PK18705.1
6. H+ + UDP-α-D-glucuronate => UDP-D-apiose + CO2 (EC 4.1.1)
7. UDP-α-D-glucuronate => UDP-α-D-galacturonate (EC 5.1.3.6)
   enzyme: UDP-glucuronate 4-epimerase, encoded by PK25238.1, PK19512.1, PK07138.1, PK00118.1
8. UDP-α-D-xylose <=> UDP-β-L-arabinopyranose (EC 5.1.3.5)
   enzyme: UDP-xylose 4-epimerase, encoded by PK14895.1, PK06387.1, PK02700.1

Genes (20): PK14640.1, PK13617.1, PK24850.1, PK11520.1, PK05412.1, PK05466.1, PK13610.1, PK22613.1, PK24521.1, PK25920.1, PK22179.1, PK19073.1, PK18705.1, PK25238.1, PK19512.1, PK07138.1, PK00118.1, PK14895.1, PK06387.1, PK02700.1

This is the pathway UDP-sugars interconversion

Identifier: PWY-5114
Pathway class: Metabolite Interconversion; UDP-sugar Biosynthesis
Sub-pathways: UDP-α-D-galacturonate biosynthesis I (from UDP-D-glucuronate); UDP-α-D-xylose biosynthesis; UDP-β-L-arabinose biosynthesis I (from UDP-α-D-xylose); UDP-β-L-rhamnose biosynthesis
Linked pathways: UDP-α-D-galacturonate -> UDP-α-D-galacturonate biosynthesis II (from D-galacturonate); UDP-β-L-arabinopyranose -> UDP-β-L-arabinose biosynthesis II (from β-L-arabinose)
Evidence in the reference record: computational

Summary (from the reference record of this pathway):
This super-pathway shows the interconnectivity of UDP-sugars in plants. For additional details on the various sugars, see the individual subpathways.
